Organism: Rufibacter hautae. Proteins placed by automatic annotation (unreviewed entries).

Sub-pathway: (S)-tetrahydrodipicolinate from L-aspartate
Step 1 of 4: aspartate kinase (EC 2.7.2.4). Genes: FOA19_11125 (A0A5B6TCF2), FOA19_14435 (A0A5B6TGW5), FOA19_01405 (A0A5B6TIQ5)
  L-aspartate + ATP = 4-phospho-L-aspartate + ADP [RHEA:23776]
Step 2 of 4: aspartate-semialdehyde dehydrogenase (EC 1.2.1.11). Genes: asd (FOA19_17200, A0A5B6T9D0)
  L-aspartate 4-semialdehyde + phosphate + NADP(+) = 4-phospho-L-aspartate + NADPH + H(+) [RHEA:24284]
Step 3 of 4: 4-hydroxy-tetrahydrodipicolinate synthase (EC 4.3.3.7). Genes: dapA (FOA19_13985, A0A5B6TPL0)
  L-aspartate 4-semialdehyde + pyruvate = (2S,4S)-4-hydroxy-2,3,4,5-tetrahydrodipicolinate + H2O + H(+) [RHEA:34171]
Step 4 of 4: 4-hydroxy-tetrahydrodipicolinate reductase (EC 1.17.1.8). Genes: dapB (FOA19_14865, A0A5B6TQ12)
  (S)-2,3,4,5-tetrahydrodipicolinate + NAD(+) + H2O = (2S,4S)-4-hydroxy-2,3,4,5-tetrahydrodipicolinate + NADH + H(+) [RHEA:35323]
  (S)-2,3,4,5-tetrahydrodipicolinate + NADP(+) + H2O = (2S,4S)-4-hydroxy-2,3,4,5-tetrahydrodipicolinate + NADPH + H(+) [RHEA:35331]

Sub-pathway: DL-2,6-diaminopimelate from LL-2,6-diaminopimelate
Step 1 of 1: diaminopimelate epimerase (EC 5.1.1.7). Genes: dapF (FOA19_17875, A0A5B6T7Z1)
  (2S,6S)-2,6-diaminopimelate = meso-2,6-diaminopimelate [RHEA:15393]

Sub-pathway: L-lysine from DL-2,6-diaminopimelate
Step 1 of 1: diaminopimelate decarboxylase (EC 4.1.1.20). Genes: lysA (FOA19_11120, A0A5B6TEW4)
  meso-2,6-diaminopimelate + H(+) = L-lysine + CO2 [RHEA:15101]

Pathway: L-lysine biosynthesis via DAP pathway (amino-acid biosynthesis) in Rufibacter hautae.
